FoF1-type ATP synthase in Bremerella volcania Pan97

Genome GCF_007748115.1 (Planctomycetota); 8 of 12 orthologous groups present.

- AtpA, FoF1-type ATP synthase, alpha subunit (COG0056; EC 7.1.2.2): Pan97_RS07440 (WP_144971480.1, 508 aa)
  ATP + H2O + 4 H(+)(in) = ADP + phosphate + 5 H(+)(out)
- AtpD, FoF1-type ATP synthase, beta subunit (COG0055; EC 7.1.2.2): Pan97_RS07430 (WP_144971478.1, 483 aa), Pan97_RS13825 (WP_144973454.1, 182 aa)
  ATP + H2O + 4 H(+)(in) = ADP + phosphate + 5 H(+)(out)
- AtpG, FoF1-type ATP synthase, gamma subunit (COG0224; EC 7.1.2.2): Pan97_RS07435 (WP_144971479.1, 299 aa)
  ATP + H2O + 4 H(+)(in) = ADP + phosphate + 5 H(+)(out)
- AtpH, FoF1-type ATP synthase, delta subunit (COG0712; EC 7.1.2.2): Pan97_RS07445 (WP_144971481.1, 210 aa)
  ATP + H2O + 4 H(+)(in) = ADP + phosphate + 5 H(+)(out)
- AtpC, FoF1-type ATP synthase, epsilon subunit (COG0355; EC 7.1.2.2): Pan97_RS07425 (WP_144971477.1, 133 aa)
  ATP + H2O + 4 H(+)(in) = ADP + phosphate + 5 H(+)(out)
- AtpB, FoF1-type ATP synthase, membrane subunit a (COG0356; EC 7.1.2.2): Pan97_RS07460 (WP_144971483.1, 411 aa)
  ATP + H2O + 4 H(+)(in) = ADP + phosphate + 5 H(+)(out)
- AtpF, FoF1-type ATP synthase, membrane subunit b or b' (COG0711; EC 7.1.2.2): Pan97_RS07450 (WP_144971482.1, 265 aa)
  ATP + H2O + 4 H(+)(in) = ADP + phosphate + 5 H(+)(out)
- AtpE, FoF1-type ATP synthase, membrane subunit c/Archaeal/vacuolar-type H+-ATPase, subunit K (COG0636; EC 7.1.2.2): Pan97_RS07455 (WP_105355332.1, 74 aa)
  ATP + H2O + 4 H(+)(in) = ADP + phosphate + 5 H(+)(out)
Not found in this genome: AtpI (COG3312), AtpZ (COG5336), Atp1 (COG5756), AtpR (COG5757)
